Sec pathway in Halomicronema hongdechloris C2206

Genome GCF_002075285.3 (Cyanobacteriota); 7 of 9 orthologous groups present.

- SecA, Preprotein translocase subunit SecA (COG0653): XM38_RS10090 (WP_088429720.1, 929 aa)
- SecE, Preprotein translocase subunit SecE (COG0690): XM38_RS28265 (WP_080811137.1, 94 aa)
- SecG, Protein translocase subunit SecG (COG1314): XM38_RS17920 (WP_080806855.1, 80 aa)
- SecY, Preprotein translocase subunit SecY (COG0201): XM38_RS25325 (WP_080812475.1, 437 aa)
- Srp, Signal recognition particle GTPase Srp/Ffh (COG0541): XM38_RS19195 (WP_080809883.1, 488 aa)
- FtsY, Signal recognition particle GTPase FtsY (COG0552): XM38_RS00745 (WP_080813245.1, 474 aa)
- YidC, Membrane protein insertase Oxa1/YidC/SpoIIIJ (COG0706): XM38_RS01005 (WP_080810855.1, 383 aa)
Not found in this genome: SecB (COG1952), Oxa1 (COG1422)
